NAD(+) biosynthesis in Paenibacillus lutrae

Class: Cofactor biosynthesis. Proteins placed by automatic annotation (unreviewed entries).

Sub-pathway: iminoaspartate from L-aspartate (oxidase route)
Step 1 of 1: L-aspartate oxidase (EC 1.4.3.16). Genes: nadB (EDM21_22225, A0A7X3FM71)
  L-aspartate + O2 = iminosuccinate + H2O2 [RHEA:25876]

Sub-pathway: nicotinate D-ribonucleotide from nicotinate
Step 1 of 1: nicotinate phosphoribosyltransferase (EC 6.3.4.21). Genes: EDM21_08600 (A0A7X3JZ10)
  5-phospho-alpha-D-ribose 1-diphosphate + nicotinate + ATP + H2O = nicotinate beta-D-ribonucleotide + ADP + phosphate + diphosphate [RHEA:36163]

Sub-pathway: quinolinate from iminoaspartate
Step 1 of 1: quinolinate synthase (EC 2.5.1.72). Genes: nadA (EDM21_22220, A0A7X3FM06)
  iminosuccinate + dihydroxyacetone phosphate = quinolinate + phosphate + 2 H2O + H(+) [RHEA:25888]

Sub-pathway: nicotinate D-ribonucleotide from quinolinate
Step 1 of 1: nicotinate-nucleotide diphosphorylase (carboxylating) (EC 2.4.2.19). Genes: nadC (EDM21_22230, A0A7X3FM11)
  nicotinate beta-D-ribonucleotide + CO2 + diphosphate = quinolinate + 5-phospho-alpha-D-ribose 1-diphosphate + 2 H(+) [RHEA:12733]

Sub-pathway: deamido-NAD(+) from nicotinate D-ribonucleotide
Step 1 of 1: nicotinate-nucleotide adenylyltransferase (EC 2.7.7.18). Genes: nadD (EDM21_08135, A0A7X3JYY1)
  nicotinate beta-D-ribonucleotide + ATP + H(+) = deamido-NAD(+) + diphosphate [RHEA:22860]

Sub-pathway: NAD(+) from deamido-NAD(+) (ammonia route)
Step 1 of 1: NAD(+) synthase (EC 6.3.1.5). Genes: nadE (EDM21_09635, A0A7X3FHK3)
  deamido-NAD(+) + NH4(+) + ATP = AMP + diphosphate + NAD(+) + H(+) [RHEA:21188]
